EMBL GEMs Mycobacterium colombiense CECT 3035: Fatty Acid Metabolism
Organism: Mycobacterium colombiense CECT 3035
13 reactions and 9 genes.
The model file names no subsystems; reactions are grouped by the subsystem or pathway that their identifiers have in BiGG, VMH, KEGG or MetaCyc, so a group may be only a fragment of its pathway.

- H+ + NADPH + O2 + Palmitoyl-CoA (n-C16:0CoA) → 2 H2O + Hexadecenoyl-CoA (n-C16:1CoA) + NADP+ in the cytosol. Palmitoyl CoA desaturase  n C160CoA   n C161CoA (EC 1.14.19.1), encoded by MCOL_RS15160 [WP_007773096_1].
- H+ + NADPH + O2 + Stearoyl-CoA (n-C18:0CoA) → 2 H2O + NADP+ + Octadecenoyl-CoA (n-C18:1CoA) in the cytosol. Stearoyl CoA desaturase  n C180CoA   n C181CoA (EC 1.14.19.1), encoded by MCOL_RS23865 [WP_007776611_1] or MCOL_RS25925 [WP_007777619_1].
- ATP + 9 CoA + 7 FAD + 8 H2O + 8 NAD+ + Octadecenoate (n-C18:1) → 9 Acetyl-CoA + AMP + 7 FADH2 + 8 H+ + 8 NADH + Diphosphate in the cytosol. FAO10, encoded by MCOL_RS17605 [WP_007773909_1] and MCOL_RS25115 [WP_007777219_1] and MCOL_RS25120 [WP_007777222_1] and MCOL_RS01005 [WP_040629310_1].
- ATP + 8 CoA + 6 FAD + 7 H2O + Hexadecenoate (n-C16:1) + 7 NAD+ → 8 Acetyl-CoA + AMP + 6 FADH2 + 7 H+ + 7 NADH + Diphosphate in the cytosol. FAO11, encoded by MCOL_RS17605 [WP_007773909_1] and MCOL_RS25115 [WP_007777219_1] and MCOL_RS25120 [WP_007777222_1] and MCOL_RS01005 [WP_040629310_1].
- Dodecanoate (n-C12:0) + 3 H+ + Malonyl-CoA + 2 NADPH → CO2 + CoA + H2O + 2 NADP+ + Tetradecanoate (n-C14:0) in the cytosol. Fatty acid synthase  n C140 (EC 2.3.1.85), encoded by MCOL_RS00670 [WP_007768153_1].
- ATP + 7 CoA + 6 FAD + 6 H2O + 6 NAD+ + Tetradecanoate (n-C14:0) → 7 Acetyl-CoA + AMP + 6 FADH2 + 6 H+ + 6 NADH + Diphosphate in the cytosol. Fatty acid oxidation (tetradecanoate), encoded by MCOL_RS17605 [WP_007773909_1] and MCOL_RS25115 [WP_007777219_1] and MCOL_RS25120 [WP_007777222_1] and MCOL_RS01005 [WP_040629310_1].
- H+ + Malonyl-CoA → Acetyl-CoA + CO2 in the cytosol. Malonyl-CoA Decarboxylase cytoplasmic (EC 4.1.1.9), encoded by MCOL_RS09290 [WP_007771361_1].
- H2O + Phosphatidyl 1D myo inositol → 1,2-Diacyl-sn-glycerol (dihexadecanoyl, n-C16:0) + H+ + 1D-myo-Inositol 1-phosphate in the cytosol. PLCD, no gene assigned.
- H2O + Phosphatidylethanolamine (dihexadecanoyl, n-C16:0) → 2-Acyl-sn-glycero-3-phosphoethanolamine (n-C16:0) + H+ + Hexadecanoate (n-C16:0) in the cytosol. PLIPA1E160 (EC 3.1.1.32), no gene assigned.
- ATP + 8 CoA + 7 FAD + 7 H2O + Hexadecanoate (n-C16:0) + 7 NAD+ → 8 Acetyl-CoA + AMP + 7 FADH2 + 7 H+ + 7 NADH + Diphosphate in the cytosol. Fatty acid oxidation (n-C16:0), encoded by MCOL_RS17605 [WP_007773909_1] and MCOL_RS25115 [WP_007777219_1] and MCOL_RS25120 [WP_007777222_1] and MCOL_RS01005 [WP_040629310_1].
- H2O + Phosphatidylethanolamine (dioctadecanoyl, n-C18:0) → 2-Acyl-sn-glycero-3-phosphoethanolamine (n-C18:0) + H+ + Octadecanoate (n-C18:0) in the cytosol. PLIPA1E180 (EC 3.1.1.32), no gene assigned.
- ATP + 9 CoA + 8 FAD + 8 H2O + 8 NAD+ + Octadecanoate (n-C18:0) → 9 Acetyl-CoA + AMP + 8 FADH2 + 8 H+ + 8 NADH + Diphosphate in the cytosol. Fatty acid oxidation (octadecanoate), encoded by MCOL_RS17605 [WP_007773909_1] and MCOL_RS25115 [WP_007777219_1] and MCOL_RS25120 [WP_007777222_1] and MCOL_RS01005 [WP_040629310_1].
- 3 H+ + Malonyl-CoA + 2 NADPH + Octadecanoate (n-C18:0) → CO2 + CoA + H2O + 2 NADP+ + Arachidic acid in the cytosol. FAS200, no gene assigned.

Genes: MCOL_RS15160, MCOL_RS23865, MCOL_RS25925, MCOL_RS17605, MCOL_RS25115, MCOL_RS25120, MCOL_RS01005, MCOL_RS00670, MCOL_RS09290